Organism: Zea mays Il14H
Source: MaizeGDB_E2P2_Il14H E2P2 pathway table (computationally predicted pathway/genome database)

Steps:
1. 3-(4-hydroxyphenyl)pyruvate + dioxygen => CO2 + homogentisate (EC 1.13.11.27)
   enzyme: 4-hydroxyphenylpyruvate dioxygenase, encoded by Zm00028ab239260, Zm00028ab312460
2. all-trans-nonaprenyl diphosphate + homogentisate + H+ => 2-methyl-6-all-trans-nonaprenyl-1,4-benzoquinol + CO2 + diphosphate (EC 2.5.1.117)
   enzyme: homogentisate solanesyltransferase, encoded by Zm00028ab095210, Zm00028ab109730, Zm00028ab201510, Zm00028ab253930, Zm00028ab307190, Zm00028ab434050
3. S-adenosyl-L-methionine + 2-methyl-6-all-trans-nonaprenyl-1,4-benzoquinol => plastoquinol-9 + S-adenosyl-L-homocysteine + H+ (EC 2.1.1.295)
   enzyme: 2-methyl-6-phytyl-1,4-hydroquinone methyltransferase, encoded by Zm00028ab032450

Genes (9): Zm00028ab239260, Zm00028ab312460, Zm00028ab095210, Zm00028ab109730, Zm00028ab201510, Zm00028ab253930, Zm00028ab307190, Zm00028ab434050, Zm00028ab032450

The pathway described above is: plastoquinol-9 biosynthesis I

Identifier: PWY-1581
Synonyms: plastoquinone biosynthesis I; plastoquinone-9 biosynthesis I; plastoquinol biosynthesis I
Pathway class: Plastoquinol Biosynthesis
Evidence in the reference record: computational, experimental
References: PMID 11959123, 20400515

Summary (from the reference record of this pathway):
Plastoquinone, like ubiquinone, is a benzoquinone electron carrier. Plastoquinone is a member of the photosynthetic electron transport chain and is also a cofactor involved in the desaturation of phytoene in the synthesis of carotenoid, a photosynthetic pigment. It is found in higher plants, cyanobacteria and red, brown and green algae. Plastoquinone was isolated originally in in 1946 from alfalfa, but was not identified at the time. It was rediscovered in 1959 and its structure described in the same year (see [PMID 7022156]). The pathway for the biosynthesis of plastoquinone in plants starts with 3-(4-hydroxyphenyl)pyruvate, which is converted to homogentisate. homogentisate is a branching point in the formation of plastoquinones and tocopherols. The committed step in plastoquinone biosynthesis is condensation of homogentisate and all-trans-nonaprenyl diphosphate, which is catalyzed by homogentisate solanyltransferase. A different enzyme (homogentisate phytyltransferase) catalyzes the condensation of homogentisate with phytyl diphosphate, the committed step for biosynthesis of tocopherols (see vitamin E biosynthesis (tocopherols)). There is some indication that the pathway for plastoquinone biosynthesis in cyanobacteria may be different than that of plants. Inactivation of the cyanobacterial MONOMER-13901, which catalyzes the conversion of 3-(4-hydroxyphenyl)pyruvate to homogentisate, while abolishing tocopherol biosynthesis, had no effect on the synthesis of plastoquinone [PMID 12123828]. This finding suggests that plastoquinone may be synthesized in cyanobacteria by a different pathway. However, such an alternative pathway has not been described.
